Purine and Pyrimidine Biosynthesis in Pseudorhodobacter wandonensis KCTC 23672
Subsystem of EMBL GEMs Pseudorhodobacter wandonensis KCTC 23672, a genome-scale metabolic model of Pseudorhodobacter wandonensis KCTC 23672. It holds 20 reactions and 20 genes.
The model file names no subsystems; reactions are grouped by the subsystem or pathway that their identifiers have in BiGG, VMH, KEGG or MetaCyc, so a group may be only a fragment of its pathway.

1. Adenylosuccinate synthase, EC 6.3.4.4
   L-Aspartate + GTP + IMP => N6-(1,2-Dicarboxyethyl)-AMP + GDP + 2 H+ + Phosphate  (cytosol)
   Genes: WP_050522567.1

2. Adenylsuccinate lyase, EC 4.3.2.2
   N6-(1,2-Dicarboxyethyl)-AMP <=> AMP + Fumarate  (cytosol)
   Genes: WP_050522666.1

3. Adenylosuccinate lyase, EC 4.3.2.2
   (S)-2-[5-Amino-1-(5-phospho-D-ribosyl)imidazole-4-carboxamido]succinate <=> 5-Amino-1-(5-Phospho-D-ribosyl)imidazole-4-carboxamide + Fumarate  (cytosol)
   Genes: WP_050522666.1

4. Phosphoribosylaminoimidazolecarboxamide formyltransferase, EC 2.1.2.3
   10-Formyltetrahydrofolate + 5-Amino-1-(5-Phospho-D-ribosyl)imidazole-4-carboxamide <=> 5-Formamido-1-(5-phospho-D-ribosyl)imidazole-4-carboxamide + 5,6,7,8-Tetrahydrofolate  (cytosol)
   Genes: WP_050524885.1

5. IMP cyclohydrolase, EC 3.5.4.10
   H2O + IMP <=> 5-Formamido-1-(5-phospho-D-ribosyl)imidazole-4-carboxamide  (cytosol)
   Genes: WP_050524885.1

6. Phosphoribosylglycinamide formyltransferase, EC 2.1.2.2
   10-Formyltetrahydrofolate + N1-(5-Phospho-D-ribosyl)glycinamide <=> N2-Formyl-N1-(5-phospho-D-ribosyl)glycinamide + H+ + 5,6,7,8-Tetrahydrofolate  (cytosol)
   Genes: WP_050523554.1

7. Phosphoribosylformylglycinamidine synthase, EC 6.3.5.3
   ATP + N2-Formyl-N1-(5-phospho-D-ribosyl)glycinamide + L-Glutamine + H2O => ADP + 2-(Formamido)-N1-(5-phospho-D-ribosyl)acetamidine + L-Glutamate + H+ + Phosphate  (cytosol)
   Genes: WP_050523847.1

8. Phosphoribosylaminoimidazole synthase, EC 6.3.3.1
   ATP + 2-(Formamido)-N1-(5-phospho-D-ribosyl)acetamidine => ADP + 5-amino-1-(5-phospho-D-ribosyl)imidazole + 2 H+ + Phosphate  (cytosol)
   Genes: WP_050523555.1

9. Aspartate carbamoyltransferase, EC 2.1.3.2
   L-Aspartate + Carbamoyl phosphate => N-Carbamoyl-L-aspartate + H+ + Phosphate  (cytosol)
   Genes: WP_050524321.1

10. Dihydroorotase, EC 3.5.2.3
   (S)-Dihydroorotate + H2O <=> N-Carbamoyl-L-aspartate + H+  (cytosol)
   Genes: WP_050522247.1 or WP_050524318.1

11. CTP synthase (glutamine), EC 6.3.4.2
   ATP + L-Glutamine + H2O + UTP => ADP + CTP + L-Glutamate + 2 H+ + Phosphate  (cytosol)
   Genes: WP_050522570.1

12. Dihydoorotic acid dehydrogenase  irreversible, EC 1.3.99.11
   (S)-Dihydroorotate + O2 => Hydrogen peroxide + Orotate  (cytosol)

13. Orotate phosphoribosyltransferase, EC 2.4.2.10
   Orotidine 5'-phosphate + Diphosphate <=> Orotate + 5-Phospho-alpha-D-ribose 1-diphosphate  (cytosol)
   Genes: WP_050522248.1

14. Glutamine phosphoribosyldiphosphate amidotransferase, EC 2.4.2.14
   L-Glutamine + H2O + 5-Phospho-alpha-D-ribose 1-diphosphate => L-Glutamate + Diphosphate + 5-Phospho-beta-D-ribosylamine  (cytosol)
   Genes: WP_050522255.1

15. Phosphoribosylglycinamide synthase, EC 6.3.4.13
   ATP + Glycine + 5-Phospho-beta-D-ribosylamine <=> ADP + N1-(5-Phospho-D-ribosyl)glycinamide + H+ + Phosphate  (cytosol)
   Genes: WP_050523261.1 or WP_050523555.1

16. IMP dehydrogenase, EC 1.1.1.205
   H2O + IMP + NAD+ => H+ + NADH + Xanthosine 5'-phosphate  (cytosol)
   Genes: WP_050523021.1 or WP_050523881.1

17. GMP synthase, EC 6.3.5.2
   ATP + Ammonium + Xanthosine 5'-phosphate => AMP + GMP + 2 H+ + Diphosphate  (cytosol)
   Genes: WP_050523415.1

18. GMP synthase, EC 6.3.5.2
   ATP + L-Glutamine + H2O + Xanthosine 5'-phosphate => AMP + L-Glutamate + GMP + 2 H+ + Diphosphate  (cytosol)
   Genes: WP_050522380.1 or WP_050523415.1

19. Orotidine-5'-phosphate decarboxylase, EC 4.1.1.23
   H+ + Orotidine 5'-phosphate => CO2 + UMP  (cytosol)
   Genes: WP_050521570.1

20. Phosphoribosylaminoimidazolesuccinocarboxamide synthase, EC 6.3.2.6
   5-amino-1-(5-phospho-D-ribosyl)imidazole-4-carboxylate + L-Aspartate + ATP => (S)-2-[5-Amino-1-(5-phospho-D-ribosyl)imidazole-4-carboxamido]succinate + ADP + H+ + Phosphate  (cytosol)
   Genes: WP_050522262.1 or WP_050522840.1

Genes: WP_050522666.1, WP_050522567.1, WP_050524885.1, WP_050524321.1, WP_050522570.1, WP_050522247.1, WP_050524318.1, WP_050523554.1, WP_050522255.1, WP_050523415.1, WP_050522380.1, WP_050523021.1, WP_050523881.1, WP_050521570.1, WP_050522248.1, WP_050523261.1, WP_050523555.1, WP_050522262.1, WP_050522840.1, WP_050523847.1